One subsystem of EMBL GEMs Nocardioides alkalitolerans DSM 16699, a genome-scale metabolic model of Nocardioides alkalitolerans DSM 16699: 28 reactions and 15 genes.
The model file names no subsystems; reactions are grouped by the subsystem or pathway that their identifiers have in BiGG, VMH, KEGG or MetaCyc, so a group may be only a fragment of its pathway.

reaction | equation | compartment | EC | gene rule | PMID
FMNH2-dependent monooxygenase | Reduced FMN + Isethionic acid + O2 -> FMN + Glycolaldehyde + H+ + H2O + Sulfite | cytosol | 1.14.14.5 | WP_028472843.1 | -
FMNH2-dependent monooxygenase (methanesulfonate) | Reduced FMN + Methanesulfonate + O2 -> Formaldehyde + FMN + H+ + H2O + Sulfite | cytosol | 1.14.14.5 | WP_028472843.1 | -
FMNH2-dependent monooxygenase (ethanesulfonate) | Ethanesulfonate + Reduced FMN + O2 -> Acetaldehyde + FMN + H+ + H2O + Sulfite | cytosol | - | WP_028472843.1 | -
FMNH2-dependent monooxygenase (butanesulfonate) | Butanesulfonate + Reduced FMN + O2 -> Butanal + FMN + H+ + H2O + Sulfite | cytosol | 1.14.14.5 | WP_028472843.1 | -
Enterochelin transport (secretion periplasm) | Enterochelin [periplasm] + H+ [periplasm] -> H+ [cytosol] + Enterochelin [extracellular space] | several | - | - | -
Ferroxidase | 4 Fe2+ + 4 H+ + O2 -> 4 Fe3+ + 2 H2O | periplasm | 1.16.3.1 | - | -
Magnesium (Mg+2) ABC transporter (ubtake, periplasm) | ATP [cytosol] + H2O [cytosol] + Magnesium [periplasm] -> ADP [cytosol] + H+ [cytosol] + Magnesium [cytosol] + Phosphate [cytosol] | several | 3.6.3.2 | WP_052337236.1 | -
Sodium proton antiporter (H:NA is 2) (periplasm) | Sodium [cytosol] + 2 H+ [periplasm] -> 2 H+ [cytosol] + Sodium [periplasm] | several | - | WP_028474196.1 | -
Sodium transport out via proton antiport (cytoplasm to periplasm) | Sodium [cytosol] + H+ [periplasm] -> H+ [cytosol] + Sodium [periplasm] | several | - | WP_028474821.1 | -
Ammonia reversible transport (periplasm) | Ammonium [periplasm] <-> Ammonium [cytosol] | several | - | none (spontaneous) | -
O2 transport via diffusion (periplasm) | O2 [periplasm] <-> O2 [cytosol] | several | - | none (spontaneous) | -
Phosphate reversible transport via symport (periplasm) | H+ [periplasm] + Phosphate [periplasm] <-> H+ [cytosol] + Phosphate [cytosol] | several | - | WP_028474744.1 | -
Salmochelin S4 Fe III transport via ABC system periplasm | ATP [cytosol] + H2O [cytosol] + Salmochelin-S4-Fe-III [periplasm] -> ADP [cytosol] + H+ [cytosol] + Phosphate [cytosol] + Salmochelin-S4-Fe-III [cytosol] | several | - | - | -
Salmochelin S4 Fe III reduction Fe III unloading | Reduced FMN + 2 Salmochelin-S4-Fe-III -> 2 Fe2+ + FMN + 2 H+ + 2 Salmochelin-S4 | cytosol | - | - | -
Salmochelin S4 transport secretion periplasm | H+ [periplasm] + Salmochelin-S4 [periplasm] -> H+ [cytosol] + Salmochelin-S4 [extracellular space] | several | - | - | -
Cadmium (Cd+2) transport out via proton antiport (periplasm) | Cadmium [cytosol] + H+ [periplasm] -> H+ [cytosol] + Cadmium [periplasm] | several | - | WP_028474271.1 | -
Cadmium (+2) transport in via permease (no H+) | Cadmium [periplasm] -> Cadmium [cytosol] | several | - | - | -
Cobalt (Co+2) ABC transporter (periplasm) | ATP [cytosol] + Co2+ [cytosol] + H2O [cytosol] -> ADP [cytosol] + H+ [cytosol] + Phosphate [cytosol] + Co2+ [periplasm] | several | - | WP_028474337.1 | -
Cobalt transport in via permease (no H+) | Co2+ [periplasm] -> Co2+ [cytosol] | several | - | - | -
Cobalt (Co+2) transport out via proton antiport (periplasm) | Co2+ [cytosol] + H+ [periplasm] -> H+ [cytosol] + Co2+ [periplasm] | several | - | WP_028474271.1 | -
Potassium transport in via proton symport (periplasm) | H+ [periplasm] + Potassium [periplasm] -> H+ [cytosol] + Potassium [cytosol] | several | - | WP_028473466.1 or WP_084541304.1 | -
Potassium transport out via proton antiport (periplasm) | Potassium [cytosol] + H+ [periplasm] -> H+ [cytosol] + Potassium [periplasm] | several | - | WP_028474821.1 | -
Manganese (Mn+2) transport out via proton antiport (periplasm) | Mn2+ [cytosol] + H+ [periplasm] -> H+ [cytosol] + Mn2+ [periplasm] | several | - | WP_028474271.1 | -
Manganese Mn2 transport via ABC system periplasm | ATP [cytosol] + H2O [cytosol] + Mn2+ [periplasm] -> ADP [cytosol] + H+ [cytosol] + Mn2+ [cytosol] + Phosphate [cytosol] | several | 3.6.3.35 | WP_028472246.1 and WP_043641880.1 and WP_084541032.1 | -
Nickle (Ni+2) transport out via proton antiport (periplasm) | Nickel [cytosol] + H+ [periplasm] -> H+ [cytosol] + Nickel [periplasm] | several | - | WP_028474271.1 | -
Nickel transport via ABC system (uptake, periplasm) | ATP [cytosol] + H2O [cytosol] + Nickel [periplasm] -> ADP [cytosol] + H+ [cytosol] + Nickel [cytosol] + Phosphate [cytosol] | several | 3.6.3.24 | WP_028472278.1 and WP_028472279.1 and WP_043642050.1 | -
Zinc (Zn+2) transport out via proton antiport (periplasm) | Zinc [cytosol] + H+ [periplasm] -> H+ [cytosol] + Zinc [periplasm] | several | - | WP_028474271.1 | -
Zinc (Zn+2) transport via ABC system (periplasm) | ATP [cytosol] + H2O [cytosol] + Zinc [periplasm] -> ADP [cytosol] + H+ [cytosol] + Phosphate [cytosol] + Zinc [cytosol] | several | 3.6.3.5 | WP_028472246.1 and WP_043641880.1 and WP_084541032.1 | -

Genes: WP_028474271.1, WP_028474337.1, WP_028472843.1, WP_028473466.1, WP_084541304.1, WP_028474821.1, WP_052337236.1, WP_028472246.1, WP_043641880.1, WP_084541032.1, WP_028474196.1, WP_028472278.1, WP_028472279.1, WP_043642050.1, WP_028474744.1

Subsystem: Inorganic Ion Transport and Metabolism